Clusters of the STRING functional association network
Organism: Callithrix jacchus

AhpC/TSA family, and Thioredoxin: PRDX2, TXN, F6QG08_CALJA, SRXN1, PRDX5, TXN2, ENSCJAP00000071199, ENSCJAP00000072522, PRDX3, PRDX6, TXNIP
Redoxin, and Peroxiredoxin, C-terminal: F6QG08_CALJA, PRDX5, PRDX3, PRDX6, TXN
Thioredoxin/glutathione reductase selenoprotein, and Glutathione-disulfide reductase (NADPH) activity: TXNRD3, TXNRD1, F7G6L6_CALJA, TXNRD2, GLRX, SEPHS2
DJ-1/PfpI family, and Superoxide dismutase activity: PARK7, SOD1, SOD2, SOD3, ENSCJAP00000060287, ENSCJAP00000065208, GPX1, ENSCJAP00000073449, CAT, ENSCJAP00000075124, ENSCJAP00000078157
Superoxide dismutase activity, and DJ-1/PfpI: PARK7, SOD1, SOD2, SOD3, ENSCJAP00000065208, CAT
Glutathione metabolism, and Glutathione transferase activity: GSTM5, GSR, MGST3, GGCT, GGT1, GSTA4, F7FH85_CALJA, LAP3, CYP1A1, GCLM, GSTO1, GPX6, GPX5, GPX3, F7ITE8_CALJA, GCLC, LOC100401098, F7D025_CALJA, EPHX1, ANPEP, GSTT1, GPX8, GSS, CYP1B1, GPX4, ENSCJAP00000062974, GSTO2, GGT7, GPX2, TXNDC12, GPX7, GSTA3, GSTP1, GGT5, MGST2, MGST1, PRDX6-2, GSTK1, ENSCJAP00000075674, CHAC1, ENSCJAP00000077387, CHAC2, ENSCJAP00000078874
Glutathione metabolism: GSTM5, GSR, MGST3, GGCT, GGT1, GSTA4, LAP3, CYP1A1, GCLM, GSTO1, GPX6, GPX5, GPX3, GCLC, LOC100401098, F7D025_CALJA, EPHX1, ANPEP, GSTT1, GPX8, GSS, CYP1B1, GPX4, GSTO2, GGT7, GPX2, TXNDC12, GPX7, GSTA3, GSTP1, GGT5, MGST2, MGST1, PRDX6-2, CHAC1, ENSCJAP00000077387, CHAC2
Glutathione metabolism: GSTM5, GSR, GSTA4, CYP1A1, GSTO1, GPX6, GPX5, GPX3, LOC100401098, F7D025_CALJA, EPHX1, GSTT1, GPX8, CYP1B1, GPX4, GSTO2, GPX2, TXNDC12, GPX7, GSTA3, GSTP1, PRDX6-2, ENSCJAP00000077387
Glutathione peroxidase conserved site, and Glutathione metabolism: GSTM5, GSR, GSTA4, GSTO1, GPX6, GPX5, GPX3, GPX8, GPX4, GPX2, TXNDC12, GPX7, GSTP1, PRDX6-2, ENSCJAP00000077387
Mixed, incl. 1-Cys peroxiredoxin, and TRAF2-GSTP1 complex: GSTA4, GSTO1, TXNDC12, GSTP1, PRDX6-2
Glutathione peroxidase Gpx7, putative, and Glutathione-disulfide reductase (NADPH) activity: GSR, GPX6, GPX8, GPX2, GPX7
Estrogen 16-alpha-hydroxylase activity, and Glutathione S-transferase, N-terminal domain: CYP1A1, EPHX1, GSTT1, CYP1B1, GSTO2, GSTA3
Glutathione synthesis and recycling: GGCT, GGT1, LAP3, GCLM, GCLC, ANPEP, GSS, GGT7, GGT5, CHAC1, CHAC2
Gamma-glutamyltranspeptidase, and Cytosol aminopeptidase family, catalytic domain: GGCT, GGT1, LAP3, ANPEP, GGT7, GGT5
Glutathione transferase activity: F7FH85_CALJA, F7ITE8_CALJA, GSTK1, ENSCJAP00000075674, ENSCJAP00000078874
Mixed, incl. Selenide, water dikinase activity, and Selenocysteine: PSTK, SELENOT, SELENOO, DIO1, SELENOK, SECISBP2, SEPHS1, SELENOM, SELENOS, SELENON, SELENOH, SELENOF, ENSCJAP00000061008, ENSCJAP00000061664, SARS1, SELENOV, DIO2, ENSCJAP00000066613, DIO3, ENSCJAP00000071339, EEFSEC, SELENOP, SEPSECS, ENSCJAP00000075648, ENSCJAP00000077924
Mixed, incl. Selenocysteine, and Response to selenium ion: PSTK, SELENOT, SELENOO, DIO1, SELENOK, SECISBP2, SEPHS1, SELENOM, SELENOS, SELENON, SELENOH, SELENOF, SARS1, SELENOV, DIO2, DIO3, EEFSEC, SELENOP, SEPSECS, ENSCJAP00000075648
Mixed, incl. Translational readthrough, and Selenoprotein F/M: PSTK, SELENOT, SELENOO, SELENOK, SECISBP2, SEPHS1, SELENOM, SELENOS, SELENON, SELENOH, SELENOF, SARS1, SELENOV, EEFSEC, SEPSECS
Selenium binding, and Protein adenylylation: SELENOT, SELENOO, SELENOK, SELENOS, SELENOF
selenocysteinyl-tRNA(Sec) biosynthetic process, and Selenocysteine insertion sequence binding: PSTK, SECISBP2, SEPHS1, SARS1, EEFSEC, SEPSECS
Iodothyronine deiodinase, and Rdx family: DIO1, DIO2, DIO3, SELENOP, ENSCJAP00000075648
Mixed, incl. Flavodoxin-like fold, and Protein carboxylation: MAGEA4, VKORC1L1, AKR7A2, TMCO3, TMEM14A, GGCX, AKR1C3, NQO2, BCAP31, NQO1
Flavodoxin-like fold, and Protein carboxylation: VKORC1L1, TMCO3, GGCX, NQO2, NQO1
Mixed, incl. Bap31/Bap29 transmembrane region, and Response to jasmonic acid: MAGEA4, AKR7A2, TMEM14A, AKR1C3, BCAP31
Mixed, incl. Chaperonin-containing T-complex, and Prefoldin complex: CCT2, PDCD10, STRIP1, STRN, CCT7, VBP1, CTTNBP2, PFDN2, CCT3, STRN3, STK25, F6QBC1_CALJA, CCT4, CCT5, STRIP2, TCP1, F6RJ84_CALJA, SIKE1, STK26, CCT6B, TRAF3IP3, F7AQH0_CALJA, PDCL2, PFDN5, SLMAP, CCT6A, PFDN6, ENSCJAP00000053255, PFDN1, MOB4, PFDN4, CCT8, STK24, LOC100412770, ERMARD, FGFR1OP2, ENSCJAP00000065903, PFDN4-2, PDCL3, ENSCJAP00000068141, MKKS, CTTNBP2NL, ENSCJAP00000074851, ENSCJAP00000075657, STRN4, ENSCJAP00000077875, PFDN5-2, ENSCJAP00000078943
Chaperonin-containing T-complex, and Prefoldin complex: CCT2, CCT7, VBP1, PFDN2, CCT3, F6QBC1_CALJA, CCT4, CCT5, TCP1, CCT6B, F7AQH0_CALJA, PDCL2, PFDN5, CCT6A, PFDN6, PFDN1, PFDN4, CCT8, LOC100412770, ERMARD, ENSCJAP00000065903, PFDN4-2, PDCL3, ENSCJAP00000068141, MKKS, ENSCJAP00000075657, ENSCJAP00000077875, PFDN5-2
Chaperonin-containing T-complex: CCT2, CCT7, CCT3, CCT4, CCT5, TCP1, CCT6B, CCT6A, CCT8, LOC100412770, ENSCJAP00000065903, ENSCJAP00000068141, MKKS
Chaperonin TCP-1, conserved site: CCT2, CCT7, CCT4, TCP1, CCT8
Chaperonin-containing T-complex: CCT6B, LOC100412770, ENSCJAP00000065903, ENSCJAP00000068141, MKKS
Prefoldin complex: VBP1, PFDN2, F6QBC1_CALJA, PFDN5, PFDN6, PFDN1, PFDN4, PFDN4-2, ENSCJAP00000075657, PFDN5-2
Prefoldin beta-like: VBP1, PFDN2, PFDN6, PFDN1, PFDN4-2
Mixed, incl. Programmed cell death protein 10, dimerisation domain superfamily, and Striatin family: PDCD10, STRIP1, STRN, CTTNBP2, STRN3, STK25, STRIP2, SIKE1, STK26, TRAF3IP3, SLMAP, MOB4, STK24, FGFR1OP2, CTTNBP2NL, ENSCJAP00000074851, STRN4
FAR/SIN/STRIPAK complex, and Cortactin-binding protein-2: PDCD10, STRIP1, STRN, CTTNBP2, STRN3, STK25, STK26, MOB4, CTTNBP2NL, STRN4
Striatin family, and Far11/STRP: STRIP1, STRN, STRN3, CTTNBP2NL, STRN4
Magnesium-dependent protein serine/threonine phosphatase complex, and TAP42-like family: PPP2R5E, PPP2R5B, PPP2R3A, SGO1, PPP2R5D, PPP4C, FBXO28, PPP4R3B, PPP2R1A, ARRB2, DRD2, PPP2CB, PPME1, PPP2R5A, PPP4R3A, SPRTN, FNBP4, PTPA, LCMT1, H9KXU3_CALJA, F7GZZ5_CALJA, PPP2R5C, PPP2CA, PPP4R3C, PPP2R1B, PPP4R2, PPP4R4, PPP2R2B, PPP2R2A, ENSCJAP00000065736, PPP1R1A, MID2, RELCH, PPP2R3C, ARRB1, MID1, PPP2R2D, ENSCJAP00000072746, ENSCJAP00000072841, ENSCJAP00000075478, PPP2R2C, ENSCJAP00000078416
Magnesium-dependent protein serine/threonine phosphatase complex, and Arrestin: PPP2R5E, PPP2R5B, SGO1, PPP2R5D, PPP4C, PPP4R3B, PPP2R1A, ARRB2, DRD2, PPP2CB, PPME1, PPP2R5A, PPP4R3A, FNBP4, PTPA, LCMT1, F7GZZ5_CALJA, PPP2R5C, PPP2CA, PPP4R3C, PPP2R1B, PPP4R2, PPP4R4, PPP2R2B, PPP2R2A, PPP1R1A, RELCH, PPP2R3C, ARRB1, PPP2R2D, ENSCJAP00000072746, ENSCJAP00000075478, PPP2R2C, ENSCJAP00000078416
Protein phosphatase type 2A complex, and Arrestin: PPP2R5E, PPP2R5B, SGO1, PPP2R5D, PPP2R1A, ARRB2, DRD2, PPP2CB, PPME1, PPP2R5A, FNBP4, LCMT1, PPP2R5C, PPP2CA, PPP2R1B, PPP4R4, PPP2R2B, PPP2R2A, PPP1R1A, PPP2R3C, ARRB1, PPP2R2D, ENSCJAP00000072746, PPP2R2C, ENSCJAP00000078416
Protein phosphatase type 2A complex, and Arrestin: PPP2R5E, PPP2R5B, PPP2R5D, PPP2R1A, ARRB2, DRD2, PPP2CB, PPP2R5A, PPP2CA, PPP2R1B, PPP2R2B, PPP2R2A, PPP1R1A, PPP2R3C, ARRB1, PPP2R2D, PPP2R2C
Protein phosphatase type 2A complex: PPP2R5B, PPP2R5D, PPP2R1A, PPP2CB, PPP2R5A, PPP2CA, PPP2R1B, PPP2R2B, PPP2R2A, PPP1R1A, PPP2R2D, PPP2R2C
Protein phosphatase type 2A complex: PPP2R1A, PPP2CB, PPP2R5A, PPP2CA, PPP2R1B, PPP2R2A
